# Protein homeostasis > ubiquitin-proteasome system > ubiquitin-fold protein conjugation > ubiquitin conjugation (ubiquitylation) > ubiquitin-ligase E3 activities > RING-domain E3 ligase activities > RING-H2-class ligase activities > CTL-subclass ligase

Organism: Daucus carota
Source: MapMan bin assignment (PLAZA 5.0)

Genes assigned to this bin (9):
DCAR_014978, DCAR_022013, DCAR_020233, DCAR_023221, DCAR_008875, DCAR_029667, DCAR_030709, DCAR_031558, DCAR_017116

Identifier: 19.2.2.1.4.3.3.3
Parent bin: Protein homeostasis > ubiquitin-proteasome system > ubiquitin-fold protein conjugation > ubiquitin conjugation (ubiquitylation) > ubiquitin-ligase E3 activities > RING-domain E3 ligase activities > RING-H2-class ligase activities
